One carbon pool by folate - Microbacterium oleivorans
KEGG pathway moo00670
Organism: Microbacterium oleivorans (Prokaryotes > Bacteria > Actinomycetota > Microbacterium)
Derived from the reference map by orthology, which does not show that the pathway is active here.
Class: Metabolism > Metabolism of cofactors and vitamins

## C1-unit interconversion, prokaryotes (module M00140, partly present)
(1) Tetrahydrofolate <=> 5,10-Methylenetetrahydrofolate. 5,10-Methylenetetrahydrofolate + Glycine + H2O <=> Tetrahydrofolate + L-Serine (R00945, EC 2.1.2.1). Catalysed by glycine hydroxymethyltransferase: glyA1 (BWL13_02313).
(2) 5,10-Methylenetetrahydrofolate <=> 5,10-Methenyltetrahydrofolate. 5,10-Methylenetetrahydrofolate + NADP+ <=> 5,10-Methenyltetrahydrofolate + NADPH (R01220, EC 1.5.1.5). Catalysed by methylenetetrahydrofolate dehydrogenase (NADP+) / methenyltetrahydrofolate cyclohydrolase: folD (BWL13_02312).
(3) 5,10-Methenyltetrahydrofolate <=> 10-Formyltetrahydrofolate. 5,10-Methenyltetrahydrofolate + H2O <=> 10-Formyltetrahydrofolate + H+ (R01655, EC 3.5.4.9). Catalysed by methylenetetrahydrofolate dehydrogenase (NADP+) / methenyltetrahydrofolate cyclohydrolase: folD.
(4) 10-Formyltetrahydrofolate <=> Tetrahydrofolate. Reaction R00943. No gene is listed for this step.

## Further reactions
- Tetrahydrofolate <=> 5,10-Methylenetetrahydrofolate. [Protein]-S8-aminomethyldihydrolipoyllysine + Tetrahydrofolate <=> Dihydrolipoylprotein + 5,10-Methylenetetrahydrofolate + Ammonia (R04125, EC 2.1.2.10). Catalysed by glycine cleavage system T protein (aminomethyltransferase): gcvT_2 (BWL13_01734).
- 5,10-Methylenetetrahydrofolate <=> Tetrahydrofolate. 5,10-Methylenetetrahydrofolate + dUMP + NADPH + H+ <=> Tetrahydrofolate + dTMP + NADP+ (R06613, EC 2.1.1.148). Catalysed by thymidylate synthase (FAD): thyX (BWL13_00924).
- 5,10-Methylenetetrahydrofolate => 5-Methyltetrahydrofolate. 5-Methyltetrahydrofolate + NAD+ <=> 5,10-Methylenetetrahydrofolate + NADH + H+ (R07168, EC 1.5.1.54). Catalysed by methylenetetrahydrofolate reductase (NADH): metF (BWL13_00945).
- 5,10-Methenyltetrahydrofolate => Folinic acid. Folinic acid <=> 5,10-Methenyltetrahydrofolate + H2O (R02300, EC 2.1.2.10). Catalysed by glycine cleavage system T protein (aminomethyltransferase): gcvT_2.
- Folinic acid => 5,10-Methenyltetrahydrofolate. ATP + Folinic acid + H+ <=> ADP + Orthophosphate + 5,10-Methenyltetrahydrofolate (R02301, EC 6.3.3.2). Catalysed by 5-formyltetrahydrofolate cyclo-ligase: BWL13_01939.
- 5,10-Methenyltetrahydrofolate => Tetrahydrofolate. 5'-Phosphoribosylglycinamide + 5,10-Methenyltetrahydrofolate + H2O <=> 5'-Phosphoribosyl-N-formylglycinamide + Tetrahydrofolate (R04326, EC 2.1.2.2). Catalysed by phosphoribosylglycinamide formyltransferase 1: purN (BWL13_02354).
- 10-Formyltetrahydrofolate => Tetrahydrofolate. 10-Formyltetrahydrofolate + H2O <=> Formate + Tetrahydrofolate (R00944, EC 3.5.1.10). Catalysed by formyltetrahydrofolate deformylase: purU (BWL13_02608).
- 10-Formyltetrahydrofolate => Tetrahydrofolate. L-Methionyl-tRNA + 10-Formyltetrahydrofolate <=> Tetrahydrofolate + N-Formylmethionyl-tRNA (R03940, EC 2.1.2.9). Catalysed by methionyl-tRNA formyltransferase: fmt (BWL13_01417).
- 10-Formyltetrahydrofolate <=> Tetrahydrofolate. 10-Formyltetrahydrofolate + 5'-Phosphoribosylglycinamide <=> Tetrahydrofolate + 5'-Phosphoribosyl-N-formylglycinamide (R04325, EC 2.1.2.2). Catalysed by phosphoribosylglycinamide formyltransferase 1: purN.
- 10-Formyltetrahydrofolate <=> Tetrahydrofolate. 10-Formyltetrahydrofolate + 1-(5'-Phosphoribosyl)-5-amino-4-imidazolecarboxamide <=> Tetrahydrofolate + 1-(5'-Phosphoribosyl)-5-formamido-4-imidazolecarboxamide (R04560, EC 2.1.2.3). Catalysed by phosphoribosylaminoimidazolecarboxamide formyltransferase / IMP cyclohydrolase: purH (BWL13_02353).

## Modules complete in this genome
- Glycine cleavage system (M00621)
